RNA biosynthesis > RNA polymerase II-dependent transcription > transcription co-activation > MEDIATOR complex > other components
Setaria viridis, MapMan bin assignment (PLAZA 5.0)

Identifier: 15.3.4.4.5
Parent bin: RNA biosynthesis > RNA polymerase II-dependent transcription > transcription co-activation > MEDIATOR complex
Child terms with annotated genes: RNA biosynthesis > RNA polymerase II-dependent transcription > transcription co-activation > MEDIATOR complex > other components > component MED25 (2); RNA biosynthesis > RNA polymerase II-dependent transcription > transcription co-activation > MEDIATOR complex > other components > component MED26 (3); RNA biosynthesis > RNA polymerase II-dependent transcription > transcription co-activation > MEDIATOR complex > other components > component MED34 (1)

RNA biosynthesis > RNA polymerase II-dependent transcription > transcription co-activation > MEDIATOR complex > other components > component MED25 (2):
- Sevir.2G174833
- LOC117844785 (mediator of RNA polymerase II transcription subunit 25)

RNA biosynthesis > RNA polymerase II-dependent transcription > transcription co-activation > MEDIATOR complex > other components > component MED26 (3):
- LOC117840185 (probable mediator of RNA polymerase II transcription subunit 26b)
- LOC117845715 (probable mediator of RNA polymerase II transcription subunit 26b)
- LOC117849848 (probable mediator of RNA polymerase II transcription subunit 26b)

RNA biosynthesis > RNA polymerase II-dependent transcription > transcription co-activation > MEDIATOR complex > other components > component MED34 (1):
- LOC117833861 (ATP-dependent DNA helicase Q-like 2)
